Organism: Sus scrofa

Ligands in cell-cell communication lists:
1. RARRES2: listed by ConnectomeDB2025; inferred from the human pair; PMID 18165312, 27716822, 34241650
2. TAFA1: listed by ConnectomeDB2025; inferred from the human pair; PMID 29799787

Receptor: CMKLR2